Organism: Allium sativum
Source: MapMan bin assignment (PLAZA 5.0)

Genes assigned to this bin (5):
Asa7G05572, Asa2G06327, Asa7G04660, Asa5G05361, Asa2G04902

MapMan bin: Cell wall organisation > hemicellulose > xylan > biosynthesis > glucuronosyltransferase activities > glucuronosyltransferase (GUX)
Identifier: 21.2.2.1.2.1
Parent bin: Cell wall organisation > hemicellulose > xylan > biosynthesis > glucuronosyltransferase activities
